Organism: Trochodendron aralioides
Source: MapMan bin assignment (PLAZA 5.0)

Genes assigned to this bin (4):
TAR375G1133, TAR365G0838, TAR629G2110, TAR636G1336

MapMan bin: Polyamine metabolism > polyamine degradation > copper-containing amine oxidase (CuAO)
Identifier: 8.5.1
Parent bin: Polyamine metabolism > polyamine degradation
